Phenylalanine metabolism - Halarcobacter ebronensis
KEGG pathway hebr00360
Organism: Halarcobacter ebronensis (Prokaryotes > Bacteria > Campylobacterota > Halarcobacter)
Projected from a reference pathway through KEGG orthologs, so not all of it need apply to this organism.
Class: Metabolism > Amino acid metabolism

[Reactions]
  4-Hydroxy-2-oxopentanoate => Acetaldehyde. Acetaldehyde + Pyruvate <=> 4-Hydroxy-2-oxopentanoate (R00750, EC 4.1.3.39). Catalysed by 4-hydroxy 2-oxovalerate aldolase: AEBR_1328.
  Phenylacetic acid => Phenylacetyl-CoA. ATP + Phenylacetic acid + CoA <=> AMP + Diphosphate + Phenylacetyl-CoA (R02539, EC 6.2.1.30). Catalysed by phenylacetate-CoA ligase: paaK (AEBR_1465).
  Phenylpyruvate <=> L-Phenylalanine. L-Phenylalanine + 2-Oxoglutarate <=> Phenylpyruvate + L-Glutamate (R00694, EC 2.6.1.1, 2.6.1.9). Catalysed by aspartate aminotransferase: aspB (AEBR_1895); histidinol-phosphate aminotransferase: hisC (AEBR_0372), AEBR_2818.
  D-Phenylalanine => Phenylpyruvate. D-Phenylalanine + H2O + Quinone <=> Phenylpyruvate + Ammonia + Hydroquinone (R01374, EC 1.4.5.1). Catalysed by D-amino-acid dehydrogenase: AEBR_0928.
